Subunit: PFKM
Organism: Homo sapiens

Predicted complexes listed under this subunit:
PFKM, PTPRF, GRK2 [hu.MAP]
PFKM, PC, TUFM, GFM2 [hu.MAP3]
PFKM, PTPRF, GRK2, PTPRS [hu.MAP]